Bile secretion - Phodopus roborovskii (desert hamster)
KEGG pathway prob04976
Organism: Phodopus roborovskii (desert hamster) (Eukaryotes > Animals > Mammals > Rodents)
Genes are placed on KEGG's reference pathway by orthology. The organism may not use every step.
Class: Organismal Systems > Digestive system

Bile is a vital secretion, essential for digestion and absorption of fats and fat-soluble vitamins in the small intestine. Moreover, bile is an important route of elimination for excess cholesterol and many waste product, bilirubin, drugs and toxic compounds. Bile secretion depends on the function of membrane transport systems in hepatocytes and cholangiocytes and on the structural and functional integrity of the biliary tree. The hepatocytes generate the so-called primary bile in their canaliculi. Cholangiocytes modify the canalicular bile by secretory and reabsorptive processes as bile passes through the bile ducts. The main solutes in bile are bile acids, which stimulate bile secretion osmotically, as well as facilitate the intestinal absorption of dietary lipids by their detergent properties. Bile acids are also important signalling molecules. Through the activation of nuclear receptors, they regulate their own synthesis and transport rates.

[Interactions and regulation (reference wiring, genes placed by orthology)]
Cholic acid/Chenodeoxycholate/Taurocholate binds Nr1h4.
Nr1h4 binds Rxra.
Nr1h4 induces expression of Nr0b2, Abcb11 and Abcc2.
Nr0b2 represses expression of 127231747 [CYP7A1], 127213150 [SLCO1B] and Slc10a1.
Nr1h4 induces expression of Abcb4 and the complex of Slc51a + Slc51b.
Sct activates Sctr.
Sctr activates Gnas/127222868 [GNAS].
Gnas/127222868 [GNAS] activates Adcy1 group (Adcy1, Adcy2, Adcy3, Adcy4, Adcy5, Adcy6, Adcy7, Adcy8, Adcy9).
Adcy1 group activates 3',5'-Cyclic AMP.
3',5'-Cyclic AMP activates Prkaca/Prkacb.
Prkaca/Prkacb activates Cftr.

[Genes]
Hmgcr (127221099): 3-hydroxy-3-methylglutaryl-Coenzyme A reductase [K00021; EC 1.1.1.34]
127231747: cholesterol 7-alpha-monooxygenase [K00489; EC 1.14.14.23]
127224676: bile acid-CoA:amino acid N-acyltransferase [K00659; EC 2.3.1.65, 3.1.2.27, 3.1.2.2]
127224678: acyl-coenzyme A amino acid N-acyltransferase 2 [K00659; EC 2.3.1.65, 3.1.2.27, 3.1.2.2]
127226587: UDP-glucuronosyltransferase 1A8-like [K00699; EC 2.4.1.17]
127226588: LOW QUALITY PROTEIN: UDP-glucuronosyltransferase 1A8-like [K00699; EC 2.4.1.17]
127226589: UDP-glucuronosyltransferase 1A8-like [K00699; EC 2.4.1.17]
127226666: UDP-glucuronosyltransferase 1-6 isoform X1 [K00699; EC 2.4.1.17]
127232295: UDP-glucuronosyltransferase 2A2 [K00699; EC 2.4.1.17]
127232296: UDP-glucuronosyltransferase 2B1 [K00699; EC 2.4.1.17]
127232297: UDP-glucuronosyltransferase 2B31 [K00699; EC 2.4.1.17]
127232298: LOW QUALITY PROTEIN: UDP-glucuronosyltransferase 2B31-like [K00699; EC 2.4.1.17]
127232302: UDP-glucuronosyltransferase 2B17 [K00699; EC 2.4.1.17]
127232303: UDP-glucuronosyltransferase 2B31 [K00699; EC 2.4.1.17]
Ephx1 (127223704): epoxide hydrolase 1 isoform X1 [K01253; EC 3.3.2.9]
Atp1a4 (127223286): sodium/potassium-transporting ATPase subunit alpha-4 [K01539; EC 7.2.2.13]
127223608: sodium/potassium-transporting ATPase subunit alpha-2 [K01539; EC 7.2.2.13]
Atp1a1 (127232592): sodium/potassium-transporting ATPase subunit alpha-1 [K01539; EC 7.2.2.13]
Atp1a3 (127238563): sodium/potassium-transporting ATPase subunit alpha-3 isoform X1 [K01539; EC 7.2.2.13]
Atp1b4 (127217408): protein ATP1B4 [K01540]
Atp1b2 (127219062): sodium/potassium-transporting ATPase subunit beta-2 [K01540]
Atp1b1 (127223511): sodium/potassium-transporting ATPase subunit beta-1 [K01540]
Atp1b3 (127238322): sodium/potassium-transporting ATPase subunit beta-3 [K01540]
Prkaca (127229872): cAMP-dependent protein kinase catalytic subunit alpha isoform X1 [K04345; EC 2.7.11.11]
Prkacb (127229917): cAMP-dependent protein kinase catalytic subunit beta isoform X1 [K04345; EC 2.7.11.11]
Sctr (127236453): secretin receptor [K04588]
Gnas (127222787): guanine nucleotide-binding protein G(s) subunit alpha isoforms XLas isoform X1 [K04632]
127222868: guanine nucleotide-binding protein G(s) subunit alpha [K04632]
Kcnn2 (127234062): potassium intermediate/small conductance calcium-activated channel subfamily N member 2 [K04943]
Cftr (127215341): cystic fibrosis transmembrane conductance regulator [K05031; EC 5.6.1.6]
127213150: solute carrier organic anion transporter family, member 1B [K05043]
Sct (127227736): secretin [K05263]
127214162: ATP-dependent translocase ABCB1 [K05658; EC 7.6.2.2]
127214171: LOW QUALITY PROTEIN: multidrug resistance protein 2-like [K05658; EC 7.6.2.2]
Abcb4 (127214161): phosphatidylcholine translocator ABCB4 isoform X1 [K05659; EC 7.6.2.2]
Abcb11 (127222451): ATP-binding cassette, subfamily B (MDR/TAP), member 11 [K05664]
Abcc2 (127233534): ATP-binding cassette, subfamily C (CFTR/MRP), member 2 [K05666]
Abcc3 (127233549): ATP-binding cassette, subfamily C (CFTR/MRP), member 3 [K05667]
Abcc4 (127230106): ATP-binding cassette, subfamily C (CFTR/MRP), member 4 [K05673]
127235583: ATP-binding cassette, subfamily G (WHITE), member 2 [K05681]
Abcg5 (127214905): ATP-binding cassette, subfamily G (WHITE), member 5 (sterolin 1) [K05683]
Abcg8 (127214904): ATP-binding cassette, subfamily G (WHITE), member 8 (sterolin 2) [K05684]
Slc9a1 (127225488): sodium/hydrogen exchanger 1 [K05742]
Slc2a1 (127225264): solute carrier family 2, facilitated glucose transporter member 1 [K07299]
Adcy1 (127233912): adenylate cyclase type 1 [K08041; EC 4.6.1.1]
Adcy2 (127220711): adenylate cyclase type 2 isoform X1 [K08042; EC 4.6.1.1]
Adcy3 (127220046): adenylate cyclase type 3 [K08043; EC 4.6.1.1]
Adcy4 (127230359): adenylate cyclase type 4 [K08044; EC 4.6.1.1]
Adcy5 (127227112): adenylate cyclase type 5 [K08045; EC 4.6.1.1]
Adcy6 (127226028): adenylate cyclase type 6 isoform X1 [K08046; EC 4.6.1.1]
Adcy7 (127229980): adenylate cyclase type 7 isoform X1 [K08047; EC 4.6.1.1]
Adcy8 (127235293): adenylate cyclase type 8 isoform X1 [K08048; EC 4.6.1.1]
Adcy9 (127219617): adenylate cyclase type 9 isoform X1 [K08049; EC 4.6.1.1]
Slc22a1 (127237716): MFS transporter, OCT family, solute carrier family 22 (organic cation transporter), member 1 [K08198]
Slc22a7 (127236648): MFS transporter, OCT family, solute carrier family 22 (organic anion transporter), member 7 [K08204]
Slc22a8 (127228799): MFS transporter, OCT family, solute carrier family 22 (organic anion transporter), member 8 [K08205]
Rxra (127222661): retinoid X receptor alpha [K08524]
Nr1h4 (127237904): farnesoid X receptor [K08537]
Nr0b2 (127225497): nuclear receptor subfamily 0 group B member 2 [K08563]
Slc27a5 (127238975): long-chain fatty acid transport protein 5 [K08748; EC 6.2.1.7]
Aqp1 (127235544): aquaporin-1 [K09864]
Aqp4 (127235037): aquaporin-4 [K09866]
Aqp8 (127228305): aquaporin-8 [K09869]
Aqp9 (127231954): aquaporin-9 [K09877]
127238495: sulfotransferase 2A1-like [K11822; EC 2.8.2.14]
127238564: sulfotransferase 2A1-like [K11822; EC 2.8.2.14]
127238873: bile salt sulfotransferase 2 [K11822; EC 2.8.2.14]
127238874: bile salt sulfotransferase 2 [K11822; EC 2.8.2.14]
Slc9a3 (127220872): sodium/hydrogen exchanger 3 [K12040]
Ldlr (127231291): low-density lipoprotein receptor [K12473]
Slc4a4 (127232155): solute carrier family 4 (sodium bicarbonate cotransporter), member 4 [K13575]
Slc4a2 (127235667): anion exchange protein 2 [K13855]
Slc4a5 (127235812): solute carrier family 4 (sodium bicarbonate cotransporter), member 5 [K13857]
Scarb1 (127237049): scavenger receptor class B, member 1 [K13885]
127224118: solute carrier family 5 (sodium/glucose cotransporter), member 1 [K14158]
Slc5a1 (127233734): solute carrier family 5 (sodium/glucose cotransporter), member 1 [K14158]
Slc10a1 (127230926): solute carrier family 10 (sodium/bile acid cotransporter), member 1 [K14341]
Slc10a2 (127220469): solute carrier family 10 (sodium/bile acid cotransporter), member 2 [K14342]
Nceh1 (127223364): neutral cholesterol ester hydrolase 1 [K14349; EC 3.1.1.-]
Slc51a (127227080): organic solute transporter subunit alpha [K14360]
Slc51b (127231899): organic solute transporter subunit beta [K14361]
Ca2 (127231353): carbonic anhydrase 2 [K18245; EC 4.2.1.1]
